Organism: Zea mays Tzi8
Source: MaizeGDB_E2P2_Tzi8 E2P2 pathway table (computationally predicted pathway/genome database)

Reactions in order:
1. a tetrahydrofolate + ATP + formate <=> an N10-formyltetrahydrofolate + ADP + phosphate (EC 6.3.4.3)
   enzyme: formate--tetrahydrofolate ligase, encoded by Zm00042ab329610
2. an N10-formyltetrahydrofolate + H+ <=> a 5,10-methenyltetrahydrofolate + H2O (EC 3.5.4.9)
   enzyme: methenyltetrahydrofolate cyclohydrolase, encoded by Zm00042ab100580, Zm00042ab217510, Zm00042ab371030
3. a 5,10-methenyltetrahydrofolate + NADPH <=> a 5,10-methylenetetrahydrofolate + NADP+ (EC 1.5.1.5)
   enzyme: methylenetetrahydrofolate dehydrogenase (NADP(+)), encoded by Zm00042ab100580, Zm00042ab217510, Zm00042ab371030

Genes (4): Zm00042ab329610, Zm00042ab100580, Zm00042ab217510, Zm00042ab371030

The pathway described above is: formate assimilation into 5,10-methylenetetrahydrofolate

Identifier: PWY-1722
Pathway class: C1 Compound Utilization and Assimilation
Linked pathways: an N10-formyltetrahydrofolate -> 5-aminoimidazole ribonucleotide biosynthesis I
Evidence in the reference record: computational

Summary (from the reference record of this pathway):
General Background The transfer of one-carbon units is essential in several pathways of cellular metabolism. In many of these processes, one-carbon transfers are mediated by the coenzyme tetrahydrofolate (THF). Modified derivatives of THF supply the activated one-carbon units required for the biosynthesis of purines, thymidylate, L-methionine, L-histidine, (R)-pantothenate, and formylmethionyl-tRNAfmet. Various catabolic reactions generate specific one-carbon derivatives of THF, which are then interconverted between different oxidation states. The enzymes involved are EC 6.3.4.3, formate—tetrahydrofolate ligase, EC 3.5.4.9, methenyltetrahydrofolate cyclohydrolase, and EC 1.5.1.5, methylenetetrahydrofolate dehydrogenase (NADP+). In many eukaryotes (plants excluded) these three activities are catalyzed by a single trifunctional enzyme known as the C1-THF synthase. In the yeast Saccharomyces cerevisiae it has been shown that two forms of this enzyme exist - a cytosolic enzyme, and a mitochondrial enzyme [PMID 2836393]. About this pathway in methylotrophs Methylotrophic bacteria produce very large amounts of formaldehyde, which serves as a central intermediate in biosynthesis. It has been suggested that the formaldehyde concentration in the cytoplasm of a methylotroph would rise to 100mM in less than 1 minute if formaldehyde consumption would stop [PMID 11073907]. Several different pathways for Formaldehyde Oxidation are known in bacteria, encoded by unrelated or distantly related genes. In a pathway of major importance in methylotrophs, formaldehyde is converted to formate by enzymes that utilize the "archaea-like" cofactor tetrahydromethanopterin (H4MPT) (see formaldehyde oxidation V (H4MPT pathway)). The formate is then directed to the serine cycle for biosynthesis of metabolic building blocks. This pathway is utilized in methylotrophs for the assimilation of the formate into 5,10-methylene-tetrahydrofolate, which is fed to the serine cycle [PMID 14645277]. Note that the tetrahydrofolate-based pathway shown here is a major biosynthetic pathway, while the tetrahydromethanopterin pathway is used mostly for the generation of reducing power and ATP.
